Acetoin degradation in Dictyobacter vulcani

Class: Ketone degradation. Proteins placed by automatic annotation (unreviewed entries).

Other members. Genes: KDW_59840 (A0A5J4KXM1)
